Organism: Mitsuaria 7, genome GCF_001653795.1 (Betaproteobacteria); 8 of 10 orthologous groups of one pathway present.

- ThrA, Homoserine dehydrogenase (COG0460; EC 1.1.1.3): ABE85_RS04130 (WP_067270242.1, 436 aa), ABE85_RS05940 (WP_067271161.1, 352 aa)
- MetC, Cystathionine gamma-synthase (COG0626; EC 2.5.1.48): ABE85_RS00830 (WP_067269223.1, 406 aa), ABE85_RS01075 (WP_067269309.1, 402 aa), ABE85_RS05635 (WP_067271008.1, 411 aa), ABE85_RS23010 (WP_082938875.1, 406 aa)
- MET2, Homoserine O-acetyltransferase (COG2021; EC 2.3.1.31): ABE85_RS24585 (WP_082938921.1, 396 aa)
- MET17, O-acetylhomoserine sulfhydrylase (COG2873; EC 2.5.1.49): ABE85_RS08330 (WP_067272517.1, 437 aa)
- MetE, Methionine synthase II (cobalamin-independent) (COG0620; EC 2.1.1.14): ABE85_RS17825 (WP_067277584.1, 341 aa)
- MetH1, Methionine synthase I (cobalamin-dependent), methyltransferase domain (COG0646; EC 2.1.1.13): ABE85_RS21265 (WP_067279332.1, 362 aa)
- MetH2, Methionine synthase I, cobalamin-binding domain (COG1410; EC 2.1.1.13): ABE85_RS21255 (WP_082938821.1, 922 aa)
- MetK, S-adenosylmethionine synthetase (COG0192; EC 2.5.1.6): ABE85_RS19625 (WP_067278519.1, 392 aa)
Not found in this genome: MetA (COG1897), MetK2 (COG1812)

Pathway or system: Methionine biosynthesis.
